synaptic vesicle exocytosis - neurotransmitter release pathway
Sus scrofa, Rat Genome Database Pathway Ontology annotations

Release of neurotransmitters is mediated through the exocytosis of neurotransmitter-filled synaptic vesicles. Synaptic vesicle trafficking cycle is composed of a number of steps that culminate in calcium-triggered fusion and release.

Identifier: PW:0000405
Parent terms: is a synaptic vesicle cycle pathway
Evidence codes: ISO sequence orthology

Genes annotated directly (1):
- STXBP1 (syntaxin binding protein 1): ISO PMID:8247129
